Organism: Tistlia consotensis USBA 355. Proteins placed by automatic annotation (unreviewed entries).

Sub-pathway: dinitrogen from nitrate
Step 4 of 4: nitrous-oxide reductase (EC 1.7.2.4). Genes: nosZ (SAMN05428998_107116, A0A1Y6BPB8)
  N2 + 2 Fe(III)-[cytochrome c] + H2O = nitrous oxide + 2 Fe(II)-[cytochrome c] + 2 H(+) [RHEA:43108]

Pathway: nitrate reduction (denitrification) (nitrogen metabolism) in Tistlia consotensis USBA 355.
